Adenosylcobalamin biosynthesis in Aureibaculum algae

Class: Cofactor biosynthesis. Proteins placed by automatic annotation (unreviewed entries).

Sub-pathway: adenosylcobalamin from cob(II)yrinate a,c-diamide
Step 2 of 7: corrinoid adenosyltransferase (EC 2.5.1.17). Genes: FF125_13890 (A0A5B7TRT4)
  2 cob(II)alamin + reduced [electron-transfer flavoprotein] + 2 ATP = 2 adenosylcob(III)alamin + 2 triphosphate + oxidized [electron-transfer flavoprotein] + 3 H(+) [RHEA:28671]
  2 cob(II)yrinate a,c diamide + reduced [electron-transfer flavoprotein] + 2 ATP = 2 adenosylcob(III)yrinate a,c-diamide + 2 triphosphate + oxidized [electron-transfer flavoprotein] + 3 H(+) [RHEA:11528]
